Glutathione metabolism in Thiorhodococcus mannitoliphagus

Class: Sulfur metabolism. Proteins placed by automatic annotation (unreviewed entries).

Member: glutathione gamma-glutamate hydrolase (EC 3.4.19.13); gamma-glutamyltransferase (EC 2.3.2.2). Genes: ggt (G3480_02830, A0A6P1DRF0)
  an S-substituted glutathione + H2O = an S-substituted L-cysteinylglycine + L-glutamate [RHEA:59468]
  an N-terminal (5-L-glutamyl)-[peptide] + an alpha-amino acid = 5-L-glutamyl amino acid + an N-terminal L-alpha-aminoacyl-[peptide] [RHEA:23904]
  glutathione + H2O = L-cysteinylglycine + L-glutamate [RHEA:28807]
